Organism: Solanum lycopersicum
Source: MapMan bin assignment (MapMan store resource 539)

Genes assigned to this bin (1):
- LOC101254055 (uncharacterized protein C12B10.15c)

MapMan bin: Cell division > DNA replication > maturation > ribonuclease H2 complex > subunit C
Identifier: 13.1.4.1.3
Parent bin: Cell division > DNA replication > maturation > ribonuclease H2 complex
